Organism: Bos taurus

Inferred computationally, by protein orthology, from the curated human pathway; names of forms and residue numbers follow that pathway's proteins.

Steps:

(1) Ca2+ influx through voltage gated Ca2+ channels
Ca2+ [extracellular region] → Ca2+ [cytosol]
Catalysed by: calcium channel multimer of R type VGCC [plasma membrane], calcium channel activity
Inhibited by: K+ [extracellular region]
Where:
  calcium channel multimer of R type VGCC = complex of Alpha 2 delta subunits of VGCC, A0A3Q1LZY8, beta subunit of VGCC, CACNG4
  Alpha 2 delta subunits of VGCC = any of CACNA2D3, CACNA2D2(19-1150)
  beta subunit of VGCC = any of CACNB1, CACNB2, CACNB3, CACNB4
References, PMID: 8825650
Leads on, in another pathway, to: Release of acetylcholine at the synapse; Release of L-Glutamate at the synapse

Members (8): A0A3Q1LZY8, CACNA2D2, CACNA2D3, CACNB1, CACNB2, CACNB3, CACNB4, CACNG4

Name of the pathway: Presynaptic depolarization and calcium channel opening
Reactome R-BTA-112308; GO: membrane depolarization (GO:0051899)

Parent pathway: Transmission across Chemical Synapses